Selenocysteinyl-tRNA(Sec) biosynthesis in Nocardia yunnanensis

Class: Aminoacyl-tRNA biosynthesis. Proteins placed by automatic annotation (unreviewed entries).

Sub-pathway: L-seryl-tRNA(Sec) from L-serine and tRNA(Sec)
Step 1 of 1: serine--tRNA ligase (EC 6.1.1.11). Genes: serS (D7D52_13630, A0A386ZBS2)
  tRNA(Sec) + L-serine + ATP = L-seryl-tRNA(Sec) + AMP + diphosphate + H(+) [RHEA:42580]
  tRNA(Ser) + L-serine + ATP = L-seryl-tRNA(Ser) + AMP + diphosphate + H(+) [RHEA:12292]
